# Oxidative phosphorylation - Lysinibacillus macroides
KEGG pathway lmac00190
Organism: Lysinibacillus macroides (Prokaryotes > Bacteria > Bacilli > Lysinibacillus)
The steps and any description are KEGG's general ones. This genome's genes are matched to them by orthology.
Class: Metabolism > Energy metabolism

[Reactions]
Succinate + Quinone => Fumarate + Hydroquinone. Quinone + Succinate <=> Hydroquinone + Fumarate (R02164, EC 1.3.5.1). Catalysed by succinate dehydrogenase flavoprotein subunit: sdhA (I6G82_03430); succinate dehydrogenase iron-sulfur subunit: sdhB (I6G82_03435); succinate dehydrogenase cytochrome b subunit: I6G82_03425.

[Other genes on the map]
I6G82_16915: NAD(P)/FAD-dependent oxidoreductase [K03885; EC 1.6.5.9]
I6G82_10945: ubiquinol-cytochrome c reductase iron-sulfur subunit [K03886; EC 7.1.1.8]
I6G82_10940: cytochrome b6 [K03887; EC 7.1.1.8]
I6G82_10935: c-type cytochrome [K03888; EC 7.1.1.8]
I6G82_04905: protoheme IX farnesyltransferase [K02257; EC 2.5.1.141]
I6G82_14045: protoheme IX farnesyltransferase [K02257; EC 2.5.1.141]
I6G82_14025: cytochrome

[Modules complete in this genome]
Cytochrome bc1 complex respiratory unit (M00151)
Cytochrome c oxidase, prokaryotes (M00155)
Cytochrome aa3-600 menaquinol oxidase (M00416)
F-type ATPase, prokaryotes and chloroplasts (M00157)
